Cysteine biosynthesis in Proteiniphilum saccharofermentans M36

Genome GCF_900095135.1 (Bacteroidota); 2 of 8 orthologous groups present.

- CysE, Serine acetyltransferase (COG1045; EC 2.3.1.30): PSM36_RS14470 (WP_076931527.1, 273 aa)
- CysK, Cysteine synthase (COG0031; EC 2.5.1.47): PSM36_RS09500 (WP_076930705.1, 315 aa)
Not found in this genome: CysN (COG2895), MET3 (COG2046), CysC (COG0529), CysH (COG0175), CysJ (COG0369), CysI (COG0155)
